S-adenosyl-L-methionine biosynthesis in Natrinema ejinorense

Class: Amino-acid biosynthesis. Proteins placed by automatic annotation (unreviewed entries).

Sub-pathway: S-adenosyl-L-methionine from L-methionine
Step 1 of 1: methionine adenosyltransferase (EC 2.5.1.6). Genes: mat (CP557_09935, A0A2A5QVD5)
  L-methionine + ATP + H2O = S-adenosyl-L-methionine + phosphate + diphosphate [RHEA:21080]
